A KEGG organism pathway
Organism: Mucilaginibacter xinganensis (Prokaryotes > Bacteria > Bacteroidota > Mucilaginibacter)
Genes are placed on KEGG's reference pathway by orthology. The organism may not use every step.

Genes:
- MuYL_1525: Isocitrate dehydrogenase NADP [K00031; EC 1.1.1.42]
- MuYL_3397: isocitrate dehydrogenase [K00031; EC 1.1.1.42]
- MuYL_1863: hydroxymethylglutaryl-CoA lyase [K01640; EC 4.1.3.4]
- MuYL_1593: AMP-binding protein [K01897; EC 6.2.1.3]
- MuYL_4852: long-chain fatty acid--CoA ligase [K01897; EC 6.2.1.3]
- MuYL_0719: catalase [K03781; EC 1.11.1.6]
- MuYL_0360: superoxide dismutase [K04564; EC 1.15.1.1]

This pathway is Peroxisome - Mucilaginibacter xinganensis.
KEGG pathway muc04146
Class: Cellular Processes > Transport and catabolism

Peroxisomes are essential organelles that play a key role in redox signalling and lipid homeostasis. They contribute to many crucial metabolic processes such as fatty acid oxidation, biosynthesis of ether lipids and free radical detoxification. The biogenesis of peroxisomes starts with the early peroxins PEX3, PEX16 and PEX19 and proceeds via several steps. The import of membrane proteins into peroxisomes needs PEX19 for recognition, targeting and insertion via docking at PEX3. Matrix proteins in the cytosol are recognized by peroxisomal targeting signals (PTS) and transported to the docking complex at the peroxisomal membrane. Peroxisomes' deficiencies lead to severe and often fatal inherited peroxisomal disorders (PD). PDs are usually classified in two groups. The first group is disorders of peroxisome biogenesis which include Zellweger syndrome, and the second group is single peroxisomal enzyme deficiencies.
